Organism: Magnolia biondii
Source: MapMan bin assignment (PLAZA 5.0)

Genes assigned to this bin (11):
MBI01_g07126_MAGBIO, MBI01_g37951_MAGBIO, MBI01_g37952_MAGBIO, MBI03_g18942_MAGBIO, MBI03_g45001_MAGBIO, MBI04_g38136_MAGBIO, MBI05_g03614_MAGBIO, MBI09_g01926_MAGBIO, MBI11_g00105_MAGBIO, MBI15_g28809_MAGBIO, MBI16_g07668_MAGBIO

MapMan bin: Solute transport > channels > AMT family > ammonium transporter (AMT2/3)
Identifier: 24.3.4.2
Parent bin: Solute transport > channels > AMT family
